A KEGG organism pathway
Organism: Rhinopithecus roxellana (golden snub-nosed monkey) (Eukaryotes > Animals > Mammals > Primates)
The steps and any description are KEGG's general ones. This genome's genes are matched to them by orthology.

[Reaction sequence 1]
1) D-Fructose 6-phosphate => D-Glucosamine 6-phosphate. L-Glutamine + D-Fructose 6-phosphate <=> L-Glutamate + D-Glucosamine 6-phosphate (R00768, EC 2.6.1.16). Catalysed by glutamine---fructose-6-phosphate transaminase (isomerizing): GFPT2 (104671528), GFPT1 (104665730).
2) D-Glucosamine 6-phosphate => N-Acetyl-D-glucosamine 6-phosphate. Acetyl-CoA + D-Glucosamine 6-phosphate <=> CoA + N-Acetyl-D-glucosamine 6-phosphate (R02058, EC 2.3.1.4). Catalysed by glucosamine-phosphate N-acetyltransferase: GNPNAT1 (104669163).
3) N-Acetyl-D-glucosamine 6-phosphate <=> N-Acetyl-alpha-D-glucosamine 1-phosphate (R08193, EC 5.4.2.3). Catalysed by phosphoacetylglucosamine mutase: PGM3 (104658300).
4) N-Acetyl-alpha-D-glucosamine 1-phosphate => UDP-N-acetyl-alpha-D-glucosamine. UTP + N-Acetyl-alpha-D-glucosamine 1-phosphate <=> Diphosphate + UDP-N-acetyl-alpha-D-glucosamine (R00416, EC 2.7.7.23). Catalysed by UDP-N-acetylglucosamine/UDP-N-acetylgalactosamine diphosphorylase: UAP1L1 (104669772), UAP1 (104656790).

[Reaction sequence 2]
1) alpha-D-Glucose => alpha-D-Glucose 6-phosphate. ATP + alpha-D-Glucose <=> ADP + alpha-D-Glucose 6-phosphate (R01786, EC 2.7.1.1, 2.7.1.2). Catalysed by hexokinase: HKDC1 (104661961), HK1 (104661963), HK3 (104680441), HK2 (104674833); glucokinase: GCK (104671144).
2) alpha-D-Glucose 6-phosphate <=> D-Glucose 1-phosphate. D-Glucose 1-phosphate <=> alpha-D-Glucose 6-phosphate (R00959, EC 5.4.2.2). Catalysed by phosphoglucomutase: PGM1 (104668067); phosphoglucomutase / phosphopentomutase: PGM2 (104664350).
3) D-Glucose 1-phosphate <=> UDP-glucose. UTP + D-Glucose 1-phosphate <=> Diphosphate + UDP-glucose (R00289, EC 2.7.7.9). Catalysed by UTP--glucose-1-phosphate uridylyltransferase: UGP2 (104676788).

[Reaction sequence 3]
1) D-Mannose => D-Mannose 6-phosphate. ATP + D-Mannose <=> ADP + D-Mannose 6-phosphate (R01326, EC 2.7.1.1). Catalysed by hexokinase: HKDC1, HK1, HK3, HK2.
2) D-Mannose 6-phosphate <=> D-Mannose 1-phosphate (R01818, EC 5.4.2.8). Catalysed by phosphomannomutase: PMM1 (104671944), PMM2 (104678383).
3) D-Mannose 1-phosphate <=> GDP-mannose. GTP + D-Mannose 1-phosphate <=> Diphosphate + GDP-mannose (R00885, EC 2.7.7.13). Catalysed by mannose-1-phosphate guanylyltransferase: GMPPB (104667304), GMPPA (104660065).

[Reaction sequence 4]
1) alpha-D-Galactose => alpha-D-Galactose 1-phosphate. ATP + alpha-D-Galactose <=> ADP + alpha-D-Galactose 1-phosphate (R01092, EC 2.7.1.6). Catalysed by galactokinase: GALK1 (104681298).
2) alpha-D-Galactose 1-phosphate <=> UDP-alpha-D-galactose. UDP-glucose + alpha-D-Galactose 1-phosphate <=> D-Glucose 1-phosphate + UDP-alpha-D-galactose (R00955, EC 2.7.7.12). Catalysed by UDPglucose--hexose-1-phosphate uridylyltransferase: GALT (104680013).

[Reaction sequence 5]
1) L-Fucose => L-Fucose 1-phosphate. ATP + L-Fucose <=> ADP + L-Fucose 1-phosphate (R03161, EC 2.7.1.52). Catalysed by fucokinase: FCSK (104677820).
2) L-Fucose 1-phosphate <=> GDP-L-fucose. GTP + L-Fucose 1-phosphate <=> Diphosphate + GDP-L-fucose (R01951, EC 2.7.7.30). Catalysed by fucose-1-phosphate guanylyltransferase: FPGT (104676324).

[Reaction sequence 6 (genes listed for only part of it)]
1) UDP-glucose => UDP-glucuronate. UDP-glucose + H2O + 2 NAD+ <=> UDP-glucuronate + 2 NADH + 2 H+ (R00286, EC 1.1.1.22). Catalysed by UDPglucose 6-dehydrogenase: UGDH (104679041).
2) UDP-glucuronate => UDP-D-xylose. UDP-glucuronate <=> UDP-D-xylose + CO2 (R01384, EC 4.1.1.35). Catalysed by UDP-glucuronate decarboxylase: UXS1 (104660585).
3) UDP-D-xylose <=> UDP-L-arabinose. Reaction R01473. No gene is listed for this step.

[Further reactions]
- N-Acetyl-alpha-D-galactosamine 1-phosphate <=> UDP-N-acetyl-D-galactosamine. UTP + N-Acetyl-alpha-D-galactosamine 1-phosphate <=> Diphosphate + UDP-N-acetyl-D-galactosamine (R10183, EC 2.7.7.83). Catalysed by UDP-N-acetylglucosamine/UDP-N-acetylgalactosamine diphosphorylase: UAP1L1, UAP1.
- N-Acetyl-D-glucosamine => N-Acetyl-D-glucosamine 6-phosphate. ATP + N-Acetyl-D-glucosamine <=> ADP + N-Acetyl-D-glucosamine 6-phosphate (R01201, EC 2.7.1.59). Catalysed by N-acetylglucosamine kinase: NAGK (104661337).
- D-Fructose 6-phosphate <=> D-Mannose 6-phosphate. D-Mannose 6-phosphate <=> D-Fructose 6-phosphate (R00772, EC 5.3.1.8). Catalysed by mannose-6-phosphate isomerase: MPI (104672158).
- UDP-glucose <=> UDP-alpha-D-galactose (R00291, EC 5.1.3.2). Catalysed by UDP-glucose 4-epimerase: GALE (104656123).
- D-Glucosamine 6-phosphate => D-Fructose 6-phosphate. D-Glucosamine 6-phosphate + H2O <=> D-Fructose 6-phosphate + Ammonia (R00765, EC 3.5.99.6). Catalysed by glucosamine-6-phosphate deaminase: GNPDA2 (104674691), GNPDA1 (104681831).
- Chitin => N-Acetyl-D-glucosamine. Chitin + H2O <=> N-Acetyl-D-glucosamine + Chitin (R01206, EC 3.2.1.14). Catalysed by chitinase: CHIT1 (104674490), CHIA (104658940), 104658941.
- N-Acetyl-D-glucosamine <=> N-Acetyl-D-mannosamine (R01207, EC 5.1.3.8). Catalysed by N-acylglucosamine 2-epimerase: RENBP (104661191).
- N-Acetyl-D-mannosamine => N-Acetyl-D-mannosamine 6-phosphate. ATP + N-Acetyl-D-mannosamine <=> ADP + N-Acetyl-D-mannosamine 6-phosphate (R02705, EC 2.7.1.60). Catalysed by bifunctional UDP-N-acetylglucosamine 2-epimerase / N-acetylmannosamine kinase: GNE (104667504).
- N-Acetyl-D-glucosamine 6-phosphate => D-Glucosamine 6-phosphate. N-Acetyl-D-glucosamine 6-phosphate + H2O <=> D-Glucosamine 6-phosphate + Acetate (R02059, EC 3.5.1.25). Catalysed by N-acetylglucosamine-6-phosphate deacetylase: AMDHD2 (104681555).
- D-Glucosamine => D-Glucosamine 6-phosphate. ATP + D-Glucosamine <=> ADP + D-Glucosamine 6-phosphate (R01961, EC 2.7.1.1). Catalysed by hexokinase: HKDC1, HK1, HK3, HK2.
- Chitin => Chitobiose. Chitin + H2O <=> Chitobiose + Chitin (R02334, EC 3.2.1.14). Catalysed by chitinase: CHIT1, CHIA, 104658941.
- Chitobiose => N-Acetyl-D-glucosamine. Chitobiose + H2O <=> 2 N-Acetyl-D-glucosamine (R00022, EC 3.2.1.52). Catalysed by hexosaminidase: HEXB (104662302), HEXA (104663554).
- alpha-D-Glucose 6-phosphate <=> beta-D-Fructose 6-phosphate (R02740, EC 5.3.1.9). Catalysed by glucose-6-phosphate isomerase: GPI (104659559), 104682438.
- alpha-D-Glucose 6-phosphate <=> D-Fructose 6-phosphate (R13199, EC 5.3.1.9). Catalysed by glucose-6-phosphate isomerase: GPI, 104682438.
- GDP-L-fucose <=> GDP-4-dehydro-6-deoxy-D-mannose. GDP-L-fucose + NADP+ <=> GDP-4-dehydro-6-deoxy-D-mannose + NADPH + H+ (R05692, EC 1.1.1.271). Catalysed by GDP-L-fucose synthase: GFUS (104679796).
- D-Fructose => D-Fructose 6-phosphate. ATP + D-Fructose <=> ADP + D-Fructose 6-phosphate (R00760, EC 2.7.1.1). Catalysed by hexokinase: HKDC1, HK1, HK3, HK2.
- N-Acetyl-D-galactosamine => N-Acetyl-alpha-D-galactosamine 1-phosphate. N-Acetyl-D-galactosamine + ATP <=> N-Acetyl-alpha-D-galactosamine 1-phosphate + ADP (R08967, EC 2.7.1.157). Catalysed by N-acetylgalactosamine kinase: GALK2 (104656916).

[Other genes on the map]
- NANS (104657773): sialic acid synthase [K05304; EC 2.5.1.56, 2.5.1.57, 2.5.1.132]
- NANP (104661001): N-acylneuraminate-9-phosphatase isoform X3 [K01097; EC 3.1.3.29]
- NPL (104666793): N-acetylneuraminate lyase isoform X1 [K01639; EC 4.1.3.3]
- CMAS (104660755): N-acylneuraminate cytidylyltransferase [K21749; EC 2.7.7.43, 2.7.7.92]
- 104663792: cytidine monophosphate-N-acetylneuraminic acid hydroxylase isoform X7 [K08080; EC 1.14.18.2]
- 104678634: cytochrome b5 reductase 4 isoform X1 [K00326; EC 1.6.2.2]
- 104660138: NADH-cytochrome b5 reductase 2 isoform X2 [K00326; EC 1.6.2.2]
- 104674497: NADH-cytochrome b5 reductase 1 isoform X2 [K00326; EC 1.6.2.2]
- 104669273: NADH-cytochrome b5 reductase 3 [K00326; EC 1.6.2.2]
- CYB5R5 (104669497): NADH-cytochrome b5 reductase-like isoform X1 [K00326; EC 1.6.2.2]
- GMDS (104661250): GDP-mannose 4,6 dehydratase [K01711; EC 4.2.1.47]

[Compounds on the reference map, across all species]
UDP-glucose; D-Glucose; UDP-N-acetyl-alpha-D-glucosamine; UDP-alpha-D-galactose; D-Fructose 6-phosphate; D-Fructose; GDP-mannose; D-Glucose 1-phosphate; CMP-N-acetylneuraminate; N-Acetyl-D-glucosamine; D-Mannose; UDP-glucuronate; D-Xylose; UDP-D-xylose; D-Glucuronate; UDP-N-acetyl-D-galactosamine; D-Arabinose; L-Arabinose; alpha-D-Glucose; N-Acetylneuraminate; D-Mannose 6-phosphate; GDP-L-fucose; D-Glucosamine; D-Galacturonate; D-Glucosamine 6-phosphate; N-Acetyl-D-glucosamine 6-phosphate; GDP-glucose; alpha-D-Galactose 1-phosphate; Chitin; ADP-glucose; CDP-glucose; UDP-D-galacturonate; D-Mannose 1-phosphate; N-Acetyl-D-mannosamine; alpha-D-Glucose 6-phosphate; Pectin; Chitosan; UDP-L-arabinose; GDP-D-mannuronate; alpha-D-Galactose; Ferricytochrome b5; Ferrocytochrome b5; L-Fucose; UDP-N-acetylmuramate; N-Acetyl-D-galactosamine; UDP-N-acetyl-D-mannosamine; CDP-4-dehydro-6-deoxy-D-glucose; GDP-4-dehydro-6-deoxy-D-mannose; UDP-apiose; Chitobiose; CDP-abequose; UDP-L-rhamnose; GDP-L-galactose; 1,4-beta-D-Xylan; Arabinan; N-Acetylmuramate; GDP-6-deoxy-D-talose; L-Fucose 1-phosphate; GDP-6-deoxy-D-mannose; N-Glycoloyl-neuraminate; CDP-3,6-dideoxy-D-glucose; CDP-3,6-dideoxy-D-mannose; CMP-N-glycoloylneuraminate; UDP-alpha-D-galactofuranose; beta-L-Arabinose 1-phosphate; 1-Phospho-alpha-D-galacturonate; UDP-4-dehydro-6-deoxy-D-glucose; N-Acetyl-D-mannosamine 6-phosphate; CDP-4-dehydro-3,6-dideoxy-D-glucose; N-Acetyl-alpha-D-glucosamine 1-phosphate; UDP-N-acetyl-2-amino-2-deoxy-D-glucuronate; UDP-2-acetamido-4-dehydro-2,6-dideoxyglucose; UDP-2-acetamido-4-amino-2,4,6-trideoxy-alpha-D-glucose; UDP-N-acetyl-3-(1-carboxyvinyl)-D-glucosamine; D-Glucuronate 1-phosphate; D-Glucosaminide; alpha-D-Glucosamine 1-phosphate; UDP-N-acetyl-D-mannosaminouronate; N-Acetylneuraminate 9-phosphate; D-Galactosamine 6-phosphate; UDP-6-sulfoquinovose; UDP-N-acetyl-D-galactosaminuronic acid; GDP-L-gulose; UDP-L-Ara4N; UDP-L-Ara4FN; UDP-L-Ara4O; Undecaprenyl phosphate alpha-L-Ara4FN; Undecaprenyl phosphate alpha-L-Ara4N; alpha-D-Arabinopyranose 1-phosphate; N-Acetylmuramic acid 6-phosphate; GDP-D-arabinopyranose; CDP-4-dehydro-3,6-dideoxy-D-glucose epimer; CDP-ascarylose; UDP-4-keto-rhamnose; N-Acetyl-alpha-D-galactosamine 1-phosphate; UDP-L-arabinofuranose; UDP-2,3-diacetamido-2,3-dideoxy-alpha-D-glucuronate; UDP-2,3-diacetamido-2,3-dideoxy-alpha-D-mannuronate; 1,6-Anhydro-N-acetyl-beta-muramate; UDP-2-acetamido-2,6-dideoxy-beta-L-arabino-hexos-4-ulose; UDP-4-amino-4,6-dideoxy-N-acetyl-beta-L-altrosamine; UDP-2,4-bis(acetamido)-2,4,6-trideoxy-beta-L-altropyranose; 2,4-Bis(acetamido)-2,4,6-trideoxy-beta-L-altropyranose; Pseudaminic acid; CMP-pseudaminic acid; UDP-N,N'-diacetylbacillosamine; UDP-2-acetamido-3-amino-2,3-dideoxy-alpha-D-glucuronate; UDP-2-acetamido-2-deoxy-alpha-D-ribo-hex-3-uluronate; N,N'-Diacetyllegionaminate; CMP-N,N'-diacetyllegionaminate; 2,4-Diacetamido-2,4,6-trideoxy-D-mannopyranose; GDP-4-amino-4,6-dideoxy-alpha-D-mannose; GDP-4-acetamido-4,6-dideoxy-alpha-D-mannose; 3-Deoxy-D-glycero-D-galacto-non-2-ulopyranosonate; N-Acetylmuramic acid alpha-1-phosphate; 3-Deoxy-D-glycero-D-galacto-non-2-ulopyranosonate 9-phosphate; CMP-3-deoxy-D-glycero-D-galacto-non-2-ulopyranosonate; alpha-D-Galactosamine 1-phosphate

This pathway is Amino sugar and nucleotide sugar metabolism - Rhinopithecus roxellana (golden snub-nosed monkey).
KEGG pathway rro00520
Class: Metabolism > Carbohydrate metabolism

[Modules complete in this genome]
- UDP-Glc biosynthesis, Glc => UDP-Glc (M00549)
- UDP-Gal biosynthesis, Gal => UDP-Gal (M00554)
- UDP-GlcNAc biosynthesis, eukaryotes, Fru-6P => UDP-GlcNAc (M00892)
- UDP-GlcNAc biosynthesis, GlcNAc => UDP-GlcNAc (M01003)
- GDP-Man biosynthesis, Man => GDP-Man (M01015)
- GDP-L-Fuc biosynthesis, L-Fuc => GDP-L-Fuc (M01001)
- GDP-Man biosynthesis, Fru-6P => GDP-Man (M01000)

[Related pathways]
- Glycolysis / Gluconeogenesis; Pentose and glucuronate interconversions; Fructose and mannose metabolism; Galactose metabolism; Ascorbate and aldarate metabolism; Starch and sucrose metabolism; N-Glycan biosynthesis; Neomycin, kanamycin and gentamicin biosynthesis
